Organism: Trifolium pratense
Source: MapMan bin assignment (PLAZA 5.0)

Subunit alpha (2):
TPR.G20989, TPR.G6168

Subunit beta (3):
TPR.G12985, TPR.G2660, TPR.G29760

MapMan bin: Photosynthesis > photophosphorylation > chlororespiration > NADH dehydrogenase-like (NDH) complex > assembly and maintenance > Cpn60 chaperonin heterodimer
Identifier: 1.1.8.1.6.2
Parent bin: Photosynthesis > photophosphorylation > chlororespiration > NADH dehydrogenase-like (NDH) complex > assembly and maintenance
Child terms with annotated genes: Photosynthesis > photophosphorylation > chlororespiration > NADH dehydrogenase-like (NDH) complex > assembly and maintenance > Cpn60 chaperonin heterodimer > subunit alpha (2); Photosynthesis > photophosphorylation > chlororespiration > NADH dehydrogenase-like (NDH) complex > assembly and maintenance > Cpn60 chaperonin heterodimer > subunit beta (3)
